# Arginine biosynthesis - Leifsonia shinshuensis
KEGG pathway lse00220
Organism: Leifsonia shinshuensis (Prokaryotes > Bacteria > Actinomycetota > Leifsonia)
Genes are placed on KEGG's reference pathway by orthology. The organism may not use every step.
Only part of this genome's gene assignments is listed here.
Class: Metabolism > Amino acid metabolism

## Ornithine biosynthesis, glutamate => ornithine (module M00028, complete in this genome)
(1) L-Glutamate => N-Acetyl-L-glutamate. Acetyl-CoA + L-Glutamate <=> CoA + N-Acetyl-L-glutamate (R00259, EC 2.3.1.1). Catalysed by amino-acid N-acetyltransferase: F1C12_17875; glutamate N-acetyltransferase / amino-acid N-acetyltransferase: argJ (F1C12_07510); N-acetylglutamate synthase: F1C12_16215.
(2) N-Acetyl-L-glutamate => N-Acetyl-L-glutamate 5-phosphate. ATP + N-Acetyl-L-glutamate <=> ADP + N-Acetyl-L-glutamate 5-phosphate (R02649, EC 2.7.2.8). Catalysed by acetylglutamate kinase: argB (F1C12_07505).
(3) N-Acetyl-L-glutamate 5-phosphate => N-Acetyl-L-glutamate 5-semialdehyde. N-Acetyl-L-glutamate 5-semialdehyde + Orthophosphate + NADP+ <=> N-Acetyl-L-glutamate 5-phosphate + NADPH + H+ (R03443, EC 1.2.1.38). Catalysed by N-acetyl-gamma-glutamyl-phosphate reductase: F1C12_07515.
(4) N-Acetyl-L-glutamate 5-semialdehyde => N-Acetylornithine. N-Acetylornithine + 2-Oxoglutarate <=> N-Acetyl-L-glutamate 5-semialdehyde + L-Glutamate (R02283, EC 2.6.1.11). Catalysed by acetylornithine/N-succinyldiaminopimelate aminotransferase: F1C12_07500.
(5) N-Acetylornithine <=> L-Ornithine. N-Acetylornithine + L-Glutamate <=> L-Ornithine + N-Acetyl-L-glutamate (R02282, EC 2.3.1.35). Catalysed by glutamate N-acetyltransferase / amino-acid N-acetyltransferase: argJ.

## Arginine biosynthesis, ornithine => arginine (module M00844, complete in this genome)
(1) Carbamoyl phosphate + L-Ornithine => L-Citrulline. Carbamoyl phosphate + L-Ornithine <=> Orthophosphate + L-Citrulline (R01398, EC 2.1.3.3). Catalysed by ornithine carbamoyltransferase: argF (F1C12_07495).
(2) L-Citrulline + L-Aspartate => N-(L-Arginino)succinate. ATP + L-Citrulline + L-Aspartate <=> AMP + Diphosphate + N-(L-Arginino)succinate (R01954, EC 6.3.4.5). Catalysed by argininosuccinate synthase: argG (F1C12_16905).
(3) N-(L-Arginino)succinate => L-Arginine + Fumarate. N-(L-Arginino)succinate <=> Fumarate + L-Arginine (R01086, EC 4.3.2.1). Catalysed by argininosuccinate lyase: argH (F1C12_07490).

## Ornithine-ammonia cycle (module M00978, partly present)
(1) Ammonia => L-Glutamine. ATP + L-Glutamate + Ammonia <=> ADP + Orthophosphate + L-Glutamine (R00253, EC 6.3.1.2). Catalysed by glutamine synthetase: glnA (F1C12_01655), glnA (F1C12_01695), glnA (F1C12_17990).
(2) L-Glutamine => Carbamoyl phosphate. 2 ATP + L-Glutamine + HCO3- + H2O <=> 2 ADP + Orthophosphate + L-Glutamate + Carbamoyl phosphate (R00575, EC 6.3.5.5). Catalysed by carbamoyl-phosphate synthase large subunit: carB (F1C12_02315), F1C12_05705; carbamoyl-phosphate synthase small subunit: carA (F1C12_02310).
(3) Carbamoyl phosphate => L-Citrulline. Reaction R01398 (argF), as in step 1 of module M00844.
(4) L-Citrulline => N-(L-Arginino)succinate. Reaction R01954 (argG), as in step 2 of module M00844.
(5) N-(L-Arginino)succinate => L-Arginine. Reaction R01086 (argH), as in step 3 of module M00844.
(6) L-Arginine => CO2 + Ammonia. Reaction R13308.

## Further reactions
- L-Arginine => L-Ornithine + Urea. L-Arginine + H2O <=> L-Ornithine + Urea (R00551, EC 3.5.3.1). Catalysed by arginase: F1C12_06690, F1C12_10635.
- L-Glutamate <=> Ammonia. L-Glutamate + NAD+ + H2O <=> 2-Oxoglutarate + Ammonia + NADH + H+ (R00243, EC 1.4.1.3). Catalysed by glutamate dehydrogenase (NAD(P)+): F1C12_09575.
- L-Glutamate <=> Ammonia. L-Glutamate + NADP+ + H2O <=> 2-Oxoglutarate + Ammonia + NADPH + H+ (R00248, EC 1.4.1.3, 1.4.1.4). Catalysed by glutamate dehydrogenase (NAD(P)+): F1C12_09575; glutamate dehydrogenase (NADP+): F1C12_02850.
- L-Arginine <=> L-Citrulline. L-Arginine + H2O <=> L-Citrulline + Ammonia (R00552, EC 3.5.3.6). Catalysed by arginine deiminase: F1C12_01870.
- L-Glutamine => Ammonia. L-Glutamine + H2O <=> L-Glutamate + Ammonia (R00256, EC 3.5.1.2, 6.3.5.5). Catalysed by carbamoyl-phosphate synthase large subunit: carB, F1C12_05705; carbamoyl-phosphate synthase small subunit: carA; phosphoribosylformylglycinamidine synthase subunit PurQ / glutaminase: purQ (F1C12_16545).
- 2-Oxoglutarate => L-Glutamate. L-Aspartate + 2-Oxoglutarate <=> Oxaloacetate + L-Glutamate (R00355, EC 2.6.1.1). Catalysed by aspartate aminotransferase: F1C12_17665.

## Modules complete in this genome
- Ornithine biosynthesis, glutamate => ornithine (M00028)
- Arginine biosynthesis, ornithine => arginine (M00844)
